EMBL GEMs Lactobacillus uvarum DSM 19971: Pyrimidine metabolism
Organism: Lactobacillus uvarum DSM 19971
3 reactions and 2 genes.
The model file names no subsystems; reactions are grouped by the subsystem or pathway that their identifiers have in BiGG, VMH, KEGG or MetaCyc, so a group may be only a fragment of its pathway.

reaction | equation | compartment | EC | gene rule | PMID
DCMP deaminase | DCMP + H+ + H2O ⇌ DUMP + Ammonium | cytosol | 3.5.4.12 | WP_057736052.1 | -
ITP:cytidine 5'-phosphotransferase | Cytidine + ITP → CMP + H+ + IDP | cytosol | 2.7.1.48 | WP_057738280.1 | -
Uridine kinase (ITP:Uridine) | ITP + Uridine → H+ + IDP + UMP | cytosol | 2.7.1.48 | WP_057738280.1 | -